Predicted complex TAF1C-TAF1D-TBPL2
Organism: Homo sapiens
Complex Portal accession: CPX-18714

Components:
- TAF1C (TATA box-binding protein-associated factor RNA polymerase I subunit C, UniProt Q15572)
- TBPL2 (TATA box-binding protein-like 2, UniProt Q6SJ96)
- TAF1D (TATA box-binding protein-associated factor RNA polymerase I subunit D, UniProt Q9H5J8)

hu.MAP: huMAP3_12302.1
Evidence: machine learning method evidence used in automatic assertion (ECO:0008004)